L-lysine biosynthesis via DAP pathway in Corynebacterium pyruviciproducens ATCC BAA-1742

Class: Amino-acid biosynthesis. Proteins placed by automatic annotation (unreviewed entries).

Sub-pathway: (S)-tetrahydrodipicolinate from L-aspartate
Step 1 of 4: aspartate kinase (EC 2.7.2.4). Genes: HMPREF1219_02411 (S2ZDE1)
  L-aspartate + ATP = 4-phospho-L-aspartate + ADP [RHEA:23776]
Step 2 of 4: aspartate-semialdehyde dehydrogenase (EC 1.2.1.11). Genes: asd (HMPREF1219_02406, S2ZDD7)
  L-aspartate 4-semialdehyde + phosphate + NADP(+) = 4-phospho-L-aspartate + NADPH + H(+) [RHEA:24284]
Step 3 of 4: 4-hydroxy-tetrahydrodipicolinate synthase (EC 4.3.3.7). Genes: dapA (HMPREF1219_00811, S2Z046)
  L-aspartate 4-semialdehyde + pyruvate = (2S,4S)-4-hydroxy-2,3,4,5-tetrahydrodipicolinate + H2O + H(+) [RHEA:34171]
Step 4 of 4: 4-hydroxy-tetrahydrodipicolinate reductase (EC 1.17.1.8). Genes: dapB (HMPREF1219_00813, S2YZR8)
  (S)-2,3,4,5-tetrahydrodipicolinate + NAD(+) + H2O = (2S,4S)-4-hydroxy-2,3,4,5-tetrahydrodipicolinate + NADH + H(+) [RHEA:35323]
  (S)-2,3,4,5-tetrahydrodipicolinate + NADP(+) + H2O = (2S,4S)-4-hydroxy-2,3,4,5-tetrahydrodipicolinate + NADPH + H(+) [RHEA:35331]

Sub-pathway: LL-2,6-diaminopimelate from (S)-tetrahydrodipicolinate (succinylase route)
Step 1 of 3: 2,3,4,5-tetrahydropyridine-2,6-dicarboxylate N-succinyltransferase (EC 2.3.1.117). Genes: dapD (HMPREF1219_00247, S2ZLT8)
  (S)-2,3,4,5-tetrahydrodipicolinate + succinyl-CoA + H2O = (S)-2-succinylamino-6-oxoheptanedioate + CoA [RHEA:17325]

Sub-pathway: DL-2,6-diaminopimelate from LL-2,6-diaminopimelate
Step 1 of 1: diaminopimelate epimerase (EC 5.1.1.7). Genes: dapF (HMPREF1219_00775, S2Z1L0)
  (2S,6S)-2,6-diaminopimelate = meso-2,6-diaminopimelate [RHEA:15393]

Sub-pathway: L-lysine from DL-2,6-diaminopimelate
Step 1 of 1: diaminopimelate decarboxylase (EC 4.1.1.20). Genes: lysA (HMPREF1219_00301, S2Z9G5)
  meso-2,6-diaminopimelate + H(+) = L-lysine + CO2 [RHEA:15101]
